# Lipid metabolism > glycerolipid biosynthesis > phosphatidate > endoplasmic reticulum phosphatidate biosynthesis

Organism: Lolium perenne
Source: MapMan bin assignment (PLAZA 5.0)

Lipid metabolism > glycerolipid biosynthesis > phosphatidate > endoplasmic reticulum phosphatidate biosynthesis > NAD-dependent glycerol-3-phosphate dehydrogenase (3):
- V3.Lp_chr1_0G16564
- V3.Lp_chr3_0G18674
- V3.Lp_chr3_0G23828

Lipid metabolism > glycerolipid biosynthesis > phosphatidate > endoplasmic reticulum phosphatidate biosynthesis > glycerol-3-phosphate acyltransferase (GPAT4-8) (4):
- V3.Lp_chr6_0G16276
- V3.Lp_chr4_0G5898
- V3.Lp_chr3_0G20846
- V3.Lp_chr1_0G15060

Lipid metabolism > glycerolipid biosynthesis > phosphatidate > endoplasmic reticulum phosphatidate biosynthesis > glycerol-3-phosphate acyltransferase (GPAT9) (2):
V3.Lp_chr5_0G320, V3.Lp_chr2_0G7634

Lipid metabolism > glycerolipid biosynthesis > phosphatidate > endoplasmic reticulum phosphatidate biosynthesis > lysophosphatidate acyltransferase (LPAT) (4):
- V3.Lp_chr1_0G16894
- V3.Lp_chr7_0.1G5784
- V3.Lp_chr5_0G5198
- V3.Lp_chr4_0G14450

Identifier: 5.2.1.2
Parent bin: Lipid metabolism > glycerolipid biosynthesis > phosphatidate
Child terms with annotated genes: Lipid metabolism > glycerolipid biosynthesis > phosphatidate > endoplasmic reticulum phosphatidate biosynthesis > NAD-dependent glycerol-3-phosphate dehydrogenase (3); Lipid metabolism > glycerolipid biosynthesis > phosphatidate > endoplasmic reticulum phosphatidate biosynthesis > glycerol-3-phosphate acyltransferase (GPAT4-8) (4); Lipid metabolism > glycerolipid biosynthesis > phosphatidate > endoplasmic reticulum phosphatidate biosynthesis > glycerol-3-phosphate acyltransferase (GPAT9) (2); Lipid metabolism > glycerolipid biosynthesis > phosphatidate > endoplasmic reticulum phosphatidate biosynthesis > lysophosphatidate acyltransferase (LPAT) (4)
